# Butanoate metabolism - Balearica regulorum gibbericeps (East African grey crowned-crane)
KEGG pathway breg00650
Organism: Balearica regulorum gibbericeps (East African grey crowned-crane) (Eukaryotes > Animals > Birds > other Neoaves)
Derived from the reference map by orthology, which does not show that the pathway is active here.
Only part of this genome's gene assignments is listed here.
Class: Metabolism > Carbohydrate metabolism

[GABA (gamma-Aminobutyrate) shunt (module M00027, complete in this genome)]
(1) L-Glutamate => 4-Aminobutanoate. L-Glutamate <=> 4-Aminobutanoate + CO2 (R00261, EC 4.1.1.15). Catalysed by glutamate decarboxylase: GAD1 (104642262).
(2) 4-Aminobutanoate <=> Succinate semialdehyde. 4-Aminobutanoate + 2-Oxoglutarate <=> Succinate semialdehyde + L-Glutamate (R01648, EC 2.6.1.19). Catalysed by 4-aminobutyrate aminotransferase / (S)-3-amino-2-methylpropionate transaminase: ABAT (104630658).
(3) Succinate semialdehyde => Succinate. Succinate semialdehyde + NAD+ + H2O <=> Succinate + NADH + H+ (R00713, EC 1.2.1.24). Catalysed by succinate-semialdehyde dehydrogenase: ALDH5A1 (104642074).

[Ketone body biosynthesis, acetyl-CoA => acetoacetate/3-hydroxybutyrate/acetone (module M00088, partly present)]
(1) Acetyl-CoA <=> Acetoacetyl-CoA. 2 Acetyl-CoA <=> CoA + Acetoacetyl-CoA (R00238, EC 2.3.1.9). Catalysed by acetyl-CoA C-acetyltransferase: ACAT2 (104629977), ACAT1 (104630364).
(2) Acetoacetyl-CoA + Acetyl-CoA => (S)-3-Hydroxy-3-methylglutaryl-CoA. (S)-3-Hydroxy-3-methylglutaryl-CoA + CoA <=> Acetyl-CoA + H2O + Acetoacetyl-CoA (R01978, EC 2.3.3.10). Catalysed by hydroxymethylglutaryl-CoA synthase: HMGCS1 (104630086).
(3) (S)-3-Hydroxy-3-methylglutaryl-CoA => Acetoacetate + Acetyl-CoA. (S)-3-Hydroxy-3-methylglutaryl-CoA <=> Acetyl-CoA + Acetoacetate (R01360, EC 4.1.3.4). Catalysed by hydroxymethylglutaryl-CoA lyase: HMGCL (104629285), HMGCLL1 (104636475).
(4) Acetoacetate <=> (R)-3-Hydroxybutanoate. (R)-3-Hydroxybutanoate + NAD+ <=> Acetoacetate + NADH + H+ (R01361, EC 1.1.1.30). Catalysed by 3-hydroxybutyrate dehydrogenase: 104630900, BDH1 (104636361).
(5) From the product of step 3: Acetoacetate => Acetone. Reaction R01366.

[Further reactions]
  Acetoacetate <=> Acetoacetyl-CoA. Succinyl-CoA + Acetoacetate <=> Succinate + Acetoacetyl-CoA (R00410, EC 2.8.3.5). Catalysed by 3-oxoacid CoA-transferase: OXCT1 (104634819).
  Acetoacetate => Acetoacetyl-CoA. ATP + Acetoacetate + CoA <=> AMP + Diphosphate + Acetoacetyl-CoA (R01357, EC 6.2.1.16). Catalysed by acetoacetyl-CoA synthetase: AACS (104636996).
  Butanoyl-CoA => Crotonoyl-CoA. Butanoyl-CoA + FAD <=> FADH2 + Crotonoyl-CoA (R01175, EC 1.3.8.1). Catalysed by butyryl-CoA dehydrogenase: ACADS (104635703).
  Butanoic acid => Butanoyl-CoA. ATP + Butanoic acid + CoA <=> AMP + Diphosphate + Butanoyl-CoA (R01176, EC 6.2.1.2). Catalysed by medium-chain acyl-CoA synthetase: 104629212, 104629359, ACSM3 (104629724), 104639435.
  Crotonoyl-CoA <=> (S)-3-Hydroxybutanoyl-CoA. (S)-3-Hydroxybutanoyl-CoA <=> Crotonoyl-CoA + H2O (R03026, EC 4.2.1.17). Catalysed by enoyl-CoA hydratase / 3-hydroxyacyl-CoA dehydrogenase / 3,2-trans-enoyl-CoA isomerase: EHHADH (104634099); enoyl-CoA hydratase / long-chain 3-hydroxyacyl-CoA dehydrogenase: HADHA (104638864).
  (S)-3-Hydroxybutanoyl-CoA <=> Acetoacetyl-CoA. (S)-3-Hydroxybutanoyl-CoA + NAD+ <=> Acetoacetyl-CoA + NADH + H+ (R01975, EC 1.1.1.35). Catalysed by 3-hydroxyacyl-CoA dehydrogenase: HADH (104637925); enoyl-CoA hydratase / 3-hydroxyacyl-CoA dehydrogenase / 3,2-trans-enoyl-CoA isomerase: EHHADH.
  2-Oxoglutarate => 2-Hydroxyglutarate. 2-Hydroxyglutarate + FAD <=> 2-Oxoglutarate + FADH2 (R03534, EC 1.1.99.2). Catalysed by 2-hydroxyglutarate dehydrogenase: L2HGDH (104641613).

[Modules complete in this genome]
  GABA (gamma-Aminobutyrate) shunt (M00027)
